Organism: Lotus japonicus
Source: MapMan bin assignment (MapMan store resource 543)

Genes assigned to this bin (2):
- lotjagi6g1v0017500
- lotjagi6g1v0299500

MapMan bin: RNA processing > organelle machinery > RNA modification > C-to-U RNA editing > PPR-type RNA editing factor activities > RNA editing factor (MEF18)
Identifier: 16.6.2.2.4.13
Parent bin: RNA processing > organelle machinery > RNA modification > C-to-U RNA editing > PPR-type RNA editing factor activities
